L-valine biosynthesis in Klebsiella pneumoniae subsp. pneumoniae HS11286

Class: Amino-acid biosynthesis. Proteins placed by automatic annotation (unreviewed entries).

Sub-pathway: L-valine from pyruvate
Step 1 of 4: acetolactate synthase (EC 2.2.1.6). Genes: KPHS_01140 (A0A0H3GLI6), KPHS_07980 (A0A0H3GMJ8), KPHS_07990 (A0A0H3GN79), KPHS_52450 (A0A0H3GXN5), KPHS_52440 (A0A0H3GYZ5)
  2 pyruvate + H(+) = (2S)-2-acetolactate + CO2 [RHEA:25249]
Step 2 of 4: ketol-acid reductoisomerase (NADP(+)) (EC 1.1.1.86); ketol-acid reductoisomerase [NAD(P)(+)] (EC 1.1.1.383). Genes: ilvC (KPHS_01200, A0A0H3GH22)
  (2R)-2,3-dihydroxy-3-methylbutanoate + NADP(+) = (2S)-2-acetolactate + NADPH + H(+) [RHEA:22068]
  (2R,3R)-2,3-dihydroxy-3-methylpentanoate + NADP(+) = (S)-2-ethyl-2-hydroxy-3-oxobutanoate + NADPH + H(+) [RHEA:13493]
Step 3 of 4: dihydroxy-acid dehydratase (EC 4.2.1.9). Genes: ilvD (KPHS_01170, A0A0H3GGG0)
  (2R)-2,3-dihydroxy-3-methylbutanoate = 3-methyl-2-oxobutanoate + H2O [RHEA:24809]
  (2R,3R)-2,3-dihydroxy-3-methylpentanoate = (S)-3-methyl-2-oxopentanoate + H2O [RHEA:27694]
Step 4 of 4: branched-chain-amino-acid transaminase (EC 2.6.1.42). Genes: ilvE (KPHS_01160, A0A0H3GPS2)
  L-isoleucine + 2-oxoglutarate = (S)-3-methyl-2-oxopentanoate + L-glutamate [RHEA:24801]
  L-valine + 2-oxoglutarate = 3-methyl-2-oxobutanoate + L-glutamate [RHEA:24813]
  L-leucine + 2-oxoglutarate = 4-methyl-2-oxopentanoate + L-glutamate [RHEA:18321]
